Inositol phosphate metabolism - Gottschalkiaceae bacterium SANA
KEGG pathway gbx00562
Organism: Gottschalkiaceae bacterium SANA (Prokaryotes > Bacteria > other Bacillota > unclassified Gottschalkiaceae)
Genes are placed on KEGG's reference pathway by orthology. The organism may not use every step.
Only part of this genome's gene assignments is listed here.
Class: Metabolism > Carbohydrate metabolism

## Reactions
- Glycerone phosphate => D-Glyceraldehyde 3-phosphate. D-Glyceraldehyde 3-phosphate <=> Glycerone phosphate (R01015, EC 5.3.1.1). Catalysed by triosephosphate isomerase (TIM): SANA_14360.
